Organism: Yersinia canariae. Proteins placed by automatic annotation (unreviewed entries).

Sub-pathway: AMP from IMP
Step 1 of 2: adenylosuccinate synthase (EC 6.3.4.4). Genes: purA (F0T03_02480, A0A857EVZ7)
  IMP + L-aspartate + GTP = N(6)-(1,2-dicarboxyethyl)-AMP + GDP + phosphate + 2 H(+) [RHEA:15753]
Step 2 of 2: adenylosuccinate lyase (EC 4.3.2.2). Genes: purB (F0T03_09175, A0A857EYU5)
  (2S)-2-[5-amino-1-(5-phospho-beta-D-ribosyl)imidazole-4-carboxamido]succinate = 5-amino-1-(5-phospho-beta-D-ribosyl)imidazole-4-carboxamide + fumarate [RHEA:23920]
  N(6)-(1,2-dicarboxyethyl)-AMP = fumarate + AMP [RHEA:16853]

Pathway: AMP biosynthesis via de novo pathway (purine metabolism) in Yersinia canariae.
